Lipoprotein biosynthesis (diacylglyceryl transfer) in Budvicia aquatica

Class: Protein modification. Proteins placed by automatic annotation (unreviewed entries).

Member: phosphatidylglycerol--prolipoprotein diacylglyceryl transferase (EC 2.5.1.145). Genes: lgt (CRN84_23695, A0A2C6DSC2)
  L-cysteinyl-[prolipoprotein] + a 1,2-diacyl-sn-glycero-3-phospho-(1'-sn-glycerol) = an S-1,2-diacyl-sn-glyceryl-L-cysteinyl-[prolipoprotein] + sn-glycerol 1-phosphate + H(+) [RHEA:56712]
